Pathway: Pentose and glucuronate interconversions - Enterococcus rotai
KEGG pathway erx00040
Organism: Enterococcus rotai (Prokaryotes > Bacteria > Bacilli > Enterococcus)
The steps and any description are KEGG's general ones. This genome's genes are matched to them by orthology.
Only part of this genome's gene assignments is listed here.
Class: Metabolism > Carbohydrate metabolism

Reactions
* 3-Dehydro-L-gulonate 6-phosphate => L-Xylulose 5-phosphate. 3-Dehydro-L-gulonate 6-phosphate + H+ <=> L-Xylulose 5-phosphate + CO2 (R07125, EC 4.1.1.85). Catalysed by 3-dehydro-L-gulonate-6-phosphate decarboxylase: ulaD (ATZ35_09805).
* L-Ribulose 5-phosphate <=> D-Xylulose 5-phosphate (R05850, EC 5.1.3.4). Catalysed by L-ribulose-5-phosphate 4-epimerase: araD (ATZ35_09815).
